One subsystem of EMBL GEMs Nocardia otitidiscaviarum NBRC 14405, a genome-scale metabolic model of Nocardia otitidiscaviarum NBRC 14405: 5 reactions and 6 genes.
The model file names no subsystems; reactions are grouped by the subsystem or pathway that their identifiers have in BiGG, VMH, KEGG or MetaCyc, so a group may be only a fragment of its pathway.

reaction | equation | compartment | EC | gene rule | PMID
Glutaminase | L-Glutamine + H2O => L-Glutamate + Ammonium | cytosol | 6.3.5.5 | WP_051037489.1 | -
Glutamate Decarboxylase | L-Glutamate + H+ => 4-Aminobutanoate + CO2 | cytosol | 4.1.1.15 | WP_039809252.1 | -
Glutamate dehydrogenase  NAD | L-Glutamate + H2O + NAD+ => 2-Oxoglutarate + H+ + NADH + Ammonium | cytosol | 1.4.1.4 | WP_081592266.1 or WP_081592339.1 | -
Glutamate dehydrogenase (NADP) | L-Glutamate + H2O + NADP+ <=> 2-Oxoglutarate + H+ + NADPH + Ammonium | cytosol | 1.4.1.4 | WP_081592339.1 | -
Glutamate synthase (NADPH) | 2-Oxoglutarate + L-Glutamine + H+ + NADPH => 2 L-Glutamate + NADP+ | cytosol | 1.4.1.13 | WP_039808210.1 and WP_039808213.1 | -

Genes: WP_039809252.1, WP_081592266.1, WP_081592339.1, WP_051037489.1, WP_039808210.1, WP_039808213.1

Subsystem: Glutamate metabolism